Organism: Durio zibethinus
Source: MapMan bin assignment (PLAZA 5.0)

Genes assigned to this bin (2):
- Duzib150G1272
- Duzib168G1721

MapMan bin: Phytohormone action > strigolactone > perception and signal transduction > signal transducer (DLK2)
Identifier: 11.9.2.5
Parent bin: Phytohormone action > strigolactone > perception and signal transduction
